Galactose metabolism in Brevundimonas subvibrioides ATCC 15264
Subsystem of AGORA2 Brevundimonas subvibrioides ATCC 15264, a genome-scale metabolic model of Brevundimonas subvibrioides ATCC 15264, version 2.01. It holds 7 reactions and 7 genes.

1. 2-dehydro-3-deoxygalactonokinase (DDGALK), EC 2.7.1.58
   2-Dehydro-3-deoxy-D-galactonate + ATP -> 2-Dehydro-3-deoxy-D-galactonate 6-phosphate + ADP + H+  (cytosol)
   Genes: BRESU_RS10340

2. 2-dehydro-3-deoxy-6-phosphogalactonate aldolase (DDPGALA), EC 4.1.2.21
   2-Dehydro-3-deoxy-D-galactonate 6-phosphate <-> Glyceraldehyde 3-phosphate + Pyruvate  (cytosol)
   Genes: BRESU_RS10335

3. b-galactosidase (LACZ), EC 3.2.1.23
   H2O + Lactose -> D-Galactose + D-glucose  (cytosol)
   Genes: BRESU_RS10320 or BRESU_RS14260

4. Galactokinase (GALK), EC 2.7.1.6
   ATP + D-Galactose -> ADP + D-galactopyranose 1-phosphate + H+  (cytosol)

5. UDPglucose-Hexose-1-Phosphate Uridylyltransferase (UGLT), EC 2.7.7.12
   D-galactopyranose 1-phosphate + UDPglucose <-> D-Glucose 1-phosphate + UDP-D-galactose(2-)  (cytosol)

6. UTP-Glucose-1-Phosphate Uridylyltransferase (GALU), EC 2.7.7.9
   D-Glucose 1-phosphate + H+ + UTP <-> Diphosphate + UDPglucose  (cytosol)
   Genes: BRESU_RS02430

7. UDPglucose 4-Epimerase (UDPG4E), EC 5.1.3.2
   UDPglucose <-> UDP-D-galactose(2-)  (cytosol)
   Genes: BRESU_RS16300 or BRESU_RS16365

Genes: BRESU_RS10340, BRESU_RS10335, BRESU_RS02430, BRESU_RS10320, BRESU_RS14260, BRESU_RS16300, BRESU_RS16365